Organism: Parasphingopyxis algicola JCM 31719, genome GCF_013378075.1 (Alphaproteobacteria); 10 of 21 orthologous groups of one pathway present.

- TufA, Translation elongation factor EF-Tu, a GTPase (COG0050): HFP57_RS15075 (WP_176870551.1, 396 aa)
- Pth, Peptidyl-tRNA hydrolase (COG0193; EC 3.1.1.29): HFP57_RS05420 (WP_176868828.1, 191 aa)
  an N-acyl-L-alpha-aminoacyl-tRNA + H2O = an N-acyl-L-amino acid + a tRNA + H(+)
- PrfA, Protein chain release factor RF1 (COG0216): HFP57_RS10735 (WP_176869760.1, 355 aa)
- Efp, Translation elongation factor P (EF-P)/translation initiation factor 5A (eIF-5A) (COG0231): HFP57_RS04655 (WP_176868699.1, 187 aa)
- Tsf, Translation elongation factor EF-Ts (COG0264): HFP57_RS03290 (WP_176868463.1, 307 aa)
- InfC, Translation initiation factor IF-3 (COG0290): HFP57_RS11450 (WP_176869888.1, 176 aa)
- InfA, Translation initiation factor IF-1 (COG0361): HFP57_RS10120 (WP_176869654.1, 72 aa)
- FusA, Translation elongation factor EF-G, a GTPase (COG0480): HFP57_RS15070 (WP_176870550.1, 696 aa)
- InfB, Translation initiation factor IF-2, a GTPase (COG0532): HFP57_RS09195 (WP_176869492.1, 839 aa)
- PrfB, Protein chain release factor PrfB (COG1186): HFP57_RS14945 (WP_176870528.1, 137 aa), HFP57_RS17190 (WP_176870944.1, 375 aa)
Not found in this genome: SUI1 (COG0023), SUI2 (COG1093), GCD2 (COG1184), eRF1 (COG1503), GCD7 (COG1601), TIF6 (COG1976), EFB1 (COG2092), SelB (COG3276), PrfC (COG4108), TEF1 (COG5256), GCD11 (COG5257)

Pathway or system: Translation factors.
